UMP biosynthesis via de novo pathway in Pediococcus claussenii ATCC BAA-344

Class: Pyrimidine metabolism. Proteins placed by automatic annotation (unreviewed entries).

Sub-pathway: (S)-dihydroorotate from bicarbonate
Step 1 of 3: carbamoyl-phosphate synthase (glutamine-hydrolyzing) (EC 6.3.5.5); glutaminase (EC 3.5.1.2). Genes: carA (PECL_481, G8PBN4), carA (PECL_1006, G8PDD9)
  hydrogencarbonate + L-glutamine + 2 ATP + H2O = carbamoyl phosphate + L-glutamate + 2 ADP + phosphate + 2 H(+) [RHEA:18633]
  L-glutamine + H2O = L-glutamate + NH4(+) [RHEA:15889]
Step 1 of 3: carbamoyl-phosphate synthase (glutamine-hydrolyzing) (EC 6.3.5.5); carbamoyl-phosphate synthase (ammonia) (EC 6.3.4.16). Genes: carB (PECL_482, G8PBN5)
  hydrogencarbonate + L-glutamine + 2 ATP + H2O = carbamoyl phosphate + L-glutamate + 2 ADP + phosphate + 2 H(+) [RHEA:18633]
  hydrogencarbonate + NH4(+) + 2 ATP = carbamoyl phosphate + 2 ADP + phosphate + 2 H(+) [RHEA:18029]
Step 2 of 3: aspartate carbamoyltransferase (EC 2.1.3.2). Genes: pyrB (PECL_479, G8PBN2)
  carbamoyl phosphate + L-aspartate = N-carbamoyl-L-aspartate + phosphate + H(+) [RHEA:20013]
Step 3 of 3: dihydroorotase (EC 3.5.2.3). Genes: pyrC (PECL_480, G8PBN3)
  (S)-dihydroorotate + H2O = N-carbamoyl-L-aspartate + H(+) [RHEA:24296]

Sub-pathway: UMP from orotate
Step 1 of 2: orotate phosphoribosyltransferase (EC 2.4.2.10). Genes: pyrE (PECL_478, G8PBN1)
  orotidine 5'-phosphate + diphosphate = orotate + 5-phospho-alpha-D-ribose 1-diphosphate [RHEA:10380]
Step 2 of 2: orotidine-5'-phosphate decarboxylase (EC 4.1.1.23). Genes: pyrF (PECL_477, G8PBN0)
  orotidine 5'-phosphate + H(+) = UMP + CO2 [RHEA:11596]

Not placed at a step:
Member: dihydroorotate oxidase (fumarate) (EC 1.3.98.1). Genes: pyrD (PECL_483, G8PBN6)
  (S)-dihydroorotate + fumarate = orotate + succinate [RHEA:30059]
  (S)-dihydroorotate + A = orotate + AH2 [RHEA:18073]
